Organism: Corynebacterium wankanglinii. Proteins placed by automatic annotation (unreviewed entries).

Other members. Genes: HMA55_00720 (A0A7H0KAA7)

Pathway: cell wall polysaccharide biosynthesis (cell wall biogenesis) in Corynebacterium wankanglinii.
